Heme O biosynthesis in Pseudidiomarina woesei

Class: Porphyrin-containing compound metabolism. Proteins placed by automatic annotation (unreviewed entries).

Sub-pathway: heme O from protoheme
Step 1 of 1: heme o synthase (EC 2.5.1.141). Genes: cyoE (Ga0061064_2110, A0A0K6HB49)
  heme b + (2E,6E)-farnesyl diphosphate + H2O = Fe(II)-heme o + diphosphate [RHEA:28070]
